EMBL GEMs Rufibacter roseus CCM 8621: Energy Metabolism
Organism: Rufibacter roseus CCM 8621
3 reactions and 2 genes.
The model file names no subsystems; reactions are grouped by the subsystem or pathway that their identifiers have in BiGG, VMH, KEGG or MetaCyc, so a group may be only a fragment of its pathway.

- 2 Fe3+ [extracellular space] + Ubiquinol [cytosol] -> 2 Fe2+ [extracellular space] + 2 H+ [extracellular space] + Ubiquinone [cytosol]. Quinon:iron(III) oxidoreductase, no gene assigned.
- 2 H2 + Nicotinamide adenine dinucleotide phosphate + Ferredoxin (oxidized form 4:2) <-> 3 H+ + Nicotinamide adenine dinucleotide phosphate - reduced + Ferredoxin (reduced form 4:2) in the cytosol. Ferredoxin NADPH linked hydrogenase, no gene assigned.
- 3 H+ [cytosol] + Nicotinamide adenine dinucleotide - reduced [cytosol] + Ubiquinone [cytosol] -> Nicotinamide adenine dinucleotide [cytosol] + 2 H+ [extracellular space] + Ubiquinol [cytosol]. NADH dehydrogenase, encoded by WP_066615291.1 or WP_066624819.1.